A KEGG organism pathway
Organism: Lelliottia jeotgali (Prokaryotes > Bacteria > Enterobacteria > Lelliottia)
Genes are placed on KEGG's reference pathway by orthology. The organism may not use every step.

Reaction sequence 1:
(1) Nitrate => Nitrite. Nitrite + Acceptor + H2O <=> Nitrate + Reduced acceptor (R00798, EC 1.7.99.-). Catalysed by nitrate reductase / nitrite oxidoreductase, alpha subunit: LJPFL01_2149, LJPFL01_2357; nitrate reductase / nitrite oxidoreductase, beta subunit: LJPFL01_2150, LJPFL01_2356; nitrate reductase gamma subunit: LJPFL01_2152, LJPFL01_2354. Alternatively: Nitrate + Hydroquinone <=> Nitrite + Quinone + H2O (R09497, EC 1.7.5.1). Catalysed by nitrate reductase / nitrite oxidoreductase, alpha subunit: LJPFL01_2149, LJPFL01_2357; nitrate reductase / nitrite oxidoreductase, beta subunit: LJPFL01_2150, LJPFL01_2356; nitrate reductase gamma subunit: LJPFL01_2152, LJPFL01_2354.
(2) Nitrite => Ammonia. Ammonia + 3 NAD+ + 2 H2O <=> Nitrite + 3 NADH + 3 H+ (R00787, EC 1.7.1.15). Catalysed by nitrite reductase (NADH) large subunit: LJPFL01_3898; nitrite reductase (NADH) small subunit: LJPFL01_3899.

Further reactions:
- Carbamoyl phosphate => Carbamate. ATP + Carbamate <=> ADP + Carbamoyl phosphate (R01395, EC 2.7.2.2). Catalysed by carbamate kinase: LJPFL01_0501, LJPFL01_3182.
- Ammonia => L-Glutamine. ATP + L-Glutamate + Ammonia <=> ADP + Orthophosphate + L-Glutamine (R00253, EC 6.3.1.2). Catalysed by glutamine synthetase: LJPFL01_4229.
- L-Glutamate <=> Ammonia. L-Glutamate + NADP+ + H2O <=> 2-Oxoglutarate + Ammonia + NADPH + H+ (R00248, EC 1.4.1.13, 1.4.1.4). Catalysed by glutamate dehydrogenase (NADP+): LJPFL01_1715; glutamate synthase (NADPH) large chain: LJPFL01_3760; glutamate synthase (NADPH) small chain: LJPFL01_3761.
- L-Glutamine => L-Glutamate. 2 L-Glutamate + NADP+ <=> L-Glutamine + 2-Oxoglutarate + NADPH + H+ (R00114, EC 1.4.1.13). Catalysed by glutamate synthase (NADPH) large chain: LJPFL01_3760; glutamate synthase (NADPH) small chain: LJPFL01_3761.
- CO2 => HCO3-. HCO3- + H+ <=> CO2 + H2O (R10092, EC 4.2.1.1). Catalysed by carbonic anhydrase: LJPFL01_0763, LJPFL01_1822.
- Hydroxylamine => Ammonia. Ammonia + NAD+ + H2O <=> Hydroxylamine + NADH + H+ (R00143, EC 1.7.99.1). Catalysed by hydroxylamine reductase: LJPFL01_1436.

Other genes on the map:
- LJPFL01_2148: nitrate-nitrite transporter NarU [K02575]
- LJPFL01_2359: Nitrate-nitrite transporter [K02575]

Compounds on the reference map, across all species:
Oxygen; CO2; Ammonia; L-Glutamate; Formate; L-Glutamine; Nitrite; Carbamoyl phosphate; Hydroxylamine; Nitrate; HCO3-; Formamide; Nitric oxide; Nitrogen; Nitrile; Nitrous oxide; Cyanate; Carbamate; Hydrazine; Nitroalkane

The pathway described above: Nitrogen metabolism - Lelliottia jeotgali
KEGG pathway lef00910
Class: Metabolism > Energy metabolism

The biological process of the nitrogen cycle is a complex interplay among many microorganisms catalyzing different reactions, where nitrogen is found in various oxidation states ranging from +5 in nitrate to -3 in ammonia. The core nitrogen cycle involves four reduction pathways and two oxidation pathways. Nitrogen fixation is the process of reducing atmospheric molecular nitrogen to ammonia, a biologically useful reduced form incorporated into amino acids and other vital compounds. The ability of fixing atmospheric nitrogen by the nitrogenase enzyme complex is present in restricted prokaryotes (diazotrophs). The other reduction pathways are assimilatory nitrate reduction and dissimilatory nitrate reduction both for conversion to ammonia, and denitrification. Denitrification is a respiration in which nitrate or nitrite is reduced as a terminal electron acceptor under low oxygen or anoxic conditions, producing gaseous nitrogen compounds (N2, NO and N2O) to the atmosphere. The two oxidation pathways are nitrification and anaerobic ammonium oxidation (anammox). Nitrification is the oxidation of ammonia (NH3) with oxygen into nitrite followed by the oxidation of nitrite into nitrate. The first step is performed by ammonia-oxidizing microorganisms (e.g., Nitrosomonas and Nitrosococcus) and the second step by nitrite-oxidizing microorganisms (e.g., Nitrobacter). Anammox is a biochemical process of oxidizing ammonium (NH4+) into dinitrogen gas (N2) using nitrite as an electron acceptor. It occurs in the anammoxosome, a membrane bound compartment inside the cytoplasm, of anammox bacteria (e.g., Planctomycetes).

Modules complete in this genome:
- Dissimilatory nitrate reduction, nitrate => ammonia (M00530)

Related pathways:
- Arginine biosynthesis; Alanine, aspartate and glutamate metabolism; Cyanoamino acid metabolism; Glyoxylate and dicarboxylate metabolism; Methane metabolism; Other carbon fixation pathways
